Organism: Gossypium hirsutum
Source: MapMan bin assignment (PLAZA 5.0)

Genes assigned to this bin (4):
Gohir.A05G055500, Gohir.A06G185000, Gohir.D05G057600, Gohir.D06G191800

MapMan bin: Protein modification > phosphorylation > TKL protein kinase superfamily > MLK protein kinase families > protein kinase (MLK-II)
Identifier: 18.4.1.31.2
Parent bin: Protein modification > phosphorylation > TKL protein kinase superfamily > MLK protein kinase families
